MapMan bin: Protein homeostasis > ubiquitin-proteasome system > membrane-associated protein degradation > ER-associated protein degradation (ERAD) > substrate extraction > substrate-to-CDC48 bridging factor (PUX1)
Species: Musa acuminata
Database: MapMan bin assignment (PLAZA 5.0)
Identifier: 19.2.4.2.2.1
Parent bin: Protein homeostasis > ubiquitin-proteasome system > membrane-associated protein degradation > ER-associated protein degradation (ERAD) > substrate extraction

Genes assigned to this bin (2):
- Ma08_g32360
- Ma09_g07400
